Folate Metabolism in Riemerella columbipharyngis DSM 24015
Subsystem of EMBL GEMs Riemerella columbipharyngis DSM 24015, a genome-scale metabolic model of Riemerella columbipharyngis DSM 24015. It holds 9 reactions and 6 genes.
The model file names no subsystems; reactions are grouped by the subsystem or pathway that their identifiers have in BiGG, VMH, KEGG or MetaCyc, so a group may be only a fragment of its pathway.

1. Dihydrofolate reductase (DHFOR2)
   7,8-Dihydrofolate + NADP+ ⇌ NADPH + Folate  (cytosol)
   Genes: WP_092736506.1

2. Glycolaldehyde dehydrogenase (GCALDD), EC 1.2.1.21
   Glycolaldehyde + H2O + NAD+ → Glycolate + 2 H+ + NADH  (cytosol)

3. 2-amino-4-hydroxy-6-hydroxymethyldihydropteridine diphosphokinase (HPPK)
   ATP + 2 Amino 4 hydroxy 6 hydroxymethyl 7 8 dihydropteridine → AMP + H+ + 2 Amino 4 hydroxy 6 hydroxymethyl 7 8 dihydropteridine diphosphate  (cytosol)
   Genes: WP_092737388.1

4. Dihydropteroate synthase (FOLD3), EC 2.5.1.15
   4-Aminobenzoate + 2 Amino 4 hydroxy 6 hydroxymethyl 7 8 dihydropteridine diphosphate → Dihydropteroate + Diphosphate  (cytosol)
   Genes: WP_092736398.1

5. Methylenetetrahydrofolate dehydrogenase (NADP) (MTHFD), EC 1.5.1.5
   5,10-Methylenetetrahydrofolate + NADP+ ⇌ 5,10-Methenyltetrahydrofolate + NADPH  (cytosol)
   Genes: WP_092736046.1

6. Methenyltetrahydrofolate cyclohydrolase (MTHFC), EC 3.5.4.9
   H2O + 5,10-Methenyltetrahydrofolate ⇌ 10-Formyltetrahydrofolate + H+  (cytosol)
   Genes: WP_092736046.1 or WP_092736166.1

7. Tetrahydrofolate aminomethyltransferase (THFAT), EC 2.1.2.10
   H2O + 5,10-Methenyltetrahydrofolate → 5-Formyltetrahydrofolate + H+  (cytosol)
   Genes: WP_092736450.1

8. 5-Formyltetrahydrofolate (GLUFT), EC 2.1.2.5
   5-Formyltetrahydrofolate + L-Glutamate + H+ → 5,6,7,8-Tetrahydrofolate + N-Formyl-L-glutamate  (cytosol)

9. Formate-tetrahydrofolate ligase (FTHFLi), EC 6.3.4.3
   ATP + Formate + 5,6,7,8-Tetrahydrofolate → 10-Formyltetrahydrofolate + ADP + Phosphate  (cytosol)
   Genes: WP_092736166.1